Organism: Beta vulgaris
Source: MapMan bin assignment (PLAZA 5.0)

Genes assigned to this bin (1):
- EL10Ac1g00822

MapMan bin: RNA processing > RNA surveillance > mRNA deadenylation-dependent decay > mRNA deadenylation > CCR4-NOT complex > scaffold component NOT1
Identifier: 16.4.2.1.2.3
Parent bin: RNA processing > RNA surveillance > mRNA deadenylation-dependent decay > mRNA deadenylation > CCR4-NOT complex
